Starch and sucrose metabolism in Glutamicibacter mysorens NBRC 103060
Subsystem of EMBL GEMs Glutamicibacter mysorens NBRC 103060, a genome-scale metabolic model of Glutamicibacter mysorens NBRC 103060. It holds 3 reactions and 3 genes.
The model file names no subsystems; reactions are grouped by the subsystem or pathway that their identifiers have in BiGG, VMH, KEGG or MetaCyc, so a group may be only a fragment of its pathway.

- H2O + Cellobiose -> 2 D-Glucose in the cytosol. Beta-glucosidase (EC 3.2.1.74), encoded by WP_066143525.1.
- H2O + Maltose -> 2 D-Glucose in the cytosol. Alpha glucosidase (EC 3.2.1.20), encoded by WP_083515388.1.
- Maltose + Phosphate -> D-Glucose + Beta D Glucose 1 phosphate in the cytosol. Maltose phosphorylase (EC 2.4.1.8), encoded by WP_066142674.1.